MapMan bin: Protein homeostasis > proteolysis > protease inhibitor activities
Species: Malus domestica
Database: MapMan bin assignment (PLAZA 5.0)
Identifier: 19.4.6
Parent bin: Protein homeostasis > proteolysis
Child terms with annotated genes: Protein homeostasis > proteolysis > protease inhibitor activities > Serpin protease inhibitor (26); Protein homeostasis > proteolysis > protease inhibitor activities > Kunitz protease inhibitor (3); Protein homeostasis > proteolysis > protease inhibitor activities > PR6 protease inhibitor (9); Protein homeostasis > proteolysis > protease inhibitor activities > Cystatin protease inhibitor (14)

Protein homeostasis > proteolysis > protease inhibitor activities > Serpin protease inhibitor (26):
- MD04G1189000
- MD08G1041500
- MD02G1282300
- MD03G1230000
- MD10G1229200
- MD02G1102800
- MD14G1097300
- MD05G1248800
- MD08G1041300
- MD04G1136500
- MD03G1207900
- MD04G1136400
- MD00G1141300
- MD08G1041200
- MD15G1291400
- MD15G1431300
- MD05G1248700
- MD15G1286900
- MD10G1229300
- MD15G1035000
- MD00G1084800
- MD00G1084700
- MD02G1282200
- MD08G1040600
- MD06G1030400
- MD08G1041600

Protein homeostasis > proteolysis > protease inhibitor activities > Kunitz protease inhibitor (3):
- MD03G1251400
- MD11G1269400
- MD11G1269300

Protein homeostasis > proteolysis > protease inhibitor activities > PR6 protease inhibitor (9):
- MD05G1203000
- MD13G1208300
- MD13G1208400
- MD13G1208500
- MD13G1208700
- MD13G1208800
- MD15G1392900
- MD16G1210300
- MD16G1210400

Protein homeostasis > proteolysis > protease inhibitor activities > Cystatin protease inhibitor (14):
MD07G1042400, MD12G1005200, MD05G1358900, MD05G1359200, MD04G1023200, MD07G1043000, MD02G1275000, MD03G1148300, MD05G1358700, MD12G1006000, MD14G1003700, MD12G1005700, MD02G1274700, MD10G1333500
